Organism: Micromonospora robiginosa. Proteins placed by automatic annotation (unreviewed entries).

Sub-pathway: UDP from UMP (UMPK route)
Step 1 of 1: UMP kinase (EC 2.7.4.22). Genes: pyrH (H1D33_13855, A0A7L6BEW8)
  UMP + ATP = UDP + ADP [RHEA:24400]

Sub-pathway: CTP from UDP
Step 2 of 2: CTP synthase (glutamine hydrolyzing) (EC 6.3.4.2). Genes: pyrG (H1D33_18120, A0A7L6B093)
  UTP + L-glutamine + ATP + H2O = CTP + L-glutamate + ADP + phosphate + 2 H(+) [RHEA:26426]
  L-glutamine + H2O = L-glutamate + NH4(+) [RHEA:15889]
  UTP + NH4(+) + ATP = CTP + ADP + phosphate + 2 H(+) [RHEA:16597]

Pathway: CTP biosynthesis via de novo pathway (pyrimidine metabolism) in Micromonospora robiginosa.
